Organism: Medicago truncatula
Source: MapMan bin assignment (PLAZA 5.0)

Genes assigned to this bin (5):
Medtr5g025090, Medtr5g027230, Medtr5g025060, Medtr5g024940, Medtr5g025050

MapMan bin: Phytohormone action > auxin > conjugation and degradation > indole-3-acetic acid dioxygenase
Identifier: 11.2.3.4
Parent bin: Phytohormone action > auxin > conjugation and degradation
